Organism: Acidiphilium multivorum AIU301. Proteins placed by automatic annotation (unreviewed entries).

Sub-pathway: IMP from 5-formamido-1-(5-phospho-D-ribosyl)imidazole-4-carboxamide
Step 1 of 1: IMP cyclohydrolase (EC 3.5.4.10); phosphoribosylaminoimidazolecarboxamide formyltransferase (EC 2.1.2.3). Genes: purH (ACMV_00270, F0J0Z2)
  IMP + H2O = 5-formamido-1-(5-phospho-D-ribosyl)imidazole-4-carboxamide [RHEA:18445]
  (6R)-10-formyltetrahydrofolate + 5-amino-1-(5-phospho-beta-D-ribosyl)imidazole-4-carboxamide = 5-formamido-1-(5-phospho-D-ribosyl)imidazole-4-carboxamide + (6S)-5,6,7,8-tetrahydrofolate [RHEA:22192]

Sub-pathway: N(1)-(5-phospho-D-ribosyl)glycinamide from 5-phospho-alpha-D-ribose 1-diphosphate
Step 1 of 2: amidophosphoribosyltransferase (EC 2.4.2.14). Genes: purF (ACMV_05000, F0J3J1)
  5-phospho-beta-D-ribosylamine + L-glutamate + diphosphate = 5-phospho-alpha-D-ribose 1-diphosphate + L-glutamine + H2O [RHEA:14905]
Step 2 of 2: phosphoribosylamine--glycine ligase (EC 6.3.4.13). Genes: purD (ACMV_13760, F0IY63)
  5-phospho-beta-D-ribosylamine + glycine + ATP = N(1)-(5-phospho-beta-D-ribosyl)glycinamide + ADP + phosphate + H(+) [RHEA:17453]

Sub-pathway: N(2)-formyl-N(1)-(5-phospho-D-ribosyl)glycinamide from N(1)-(5-phospho-D-ribosyl)glycinamide (10-formyl THF route)
Step 1 of 1: phosphoribosylglycinamide formyltransferase 1 (EC 2.1.2.2). Genes: purN (ACMV_28610, F0J467)
  N(1)-(5-phospho-beta-D-ribosyl)glycinamide + (6R)-10-formyltetrahydrofolate = N(2)-formyl-N(1)-(5-phospho-beta-D-ribosyl)glycinamide + (6S)-5,6,7,8-tetrahydrofolate + H(+) [RHEA:15053]

Sub-pathway: 5-amino-1-(5-phospho-D-ribosyl)imidazole from N(2)-formyl-N(1)-(5-phospho-D-ribosyl)glycinamide
Step 1 of 2: phosphoribosylformylglycinamidine synthase (EC 6.3.5.3). Genes: purS (ACMV_04870, F0J3H8), purL (ACMV_29910, F0J4Z1)
  N(2)-formyl-N(1)-(5-phospho-beta-D-ribosyl)glycinamide + L-glutamine + ATP + H2O = 2-formamido-N(1)-(5-O-phospho-beta-D-ribosyl)acetamidine + L-glutamate + ADP + phosphate + H(+) [RHEA:17129]
Step 1 of 2: phosphoribosylformylglycinamidine synthase (EC 6.3.5.3); glutaminase (EC 3.5.1.2). Genes: purQ (ACMV_29900, F0J4Z0)
  N(2)-formyl-N(1)-(5-phospho-beta-D-ribosyl)glycinamide + L-glutamine + ATP + H2O = 2-formamido-N(1)-(5-O-phospho-beta-D-ribosyl)acetamidine + L-glutamate + ADP + phosphate + H(+) [RHEA:17129]
  L-glutamine + H2O = L-glutamate + NH4(+) [RHEA:15889]
Step 2 of 2: phosphoribosylformylglycinamidine cyclo-ligase (EC 6.3.3.1). Genes: purM (ACMV_28600, F0J466)
  2-formamido-N(1)-(5-O-phospho-beta-D-ribosyl)acetamidine + ATP = 5-amino-1-(5-phospho-beta-D-ribosyl)imidazole + ADP + phosphate + H(+) [RHEA:23032]

Sub-pathway: 5-amino-1-(5-phospho-D-ribosyl)imidazole-4-carboxylate from 5-amino-1-(5-phospho-D-ribosyl)imidazole (N5-CAIR route)
Step 1 of 2: 5-(carboxyamino)imidazole ribonucleotide synthase (EC 6.3.4.18). Genes: purK (ACMV_16550, F0IYZ2)
  5-amino-1-(5-phospho-beta-D-ribosyl)imidazole + hydrogencarbonate + ATP = 5-carboxyamino-1-(5-phospho-D-ribosyl)imidazole + ADP + phosphate + 2 H(+) [RHEA:19317]
Step 2 of 2: 5-(carboxyamino)imidazole ribonucleotide mutase (EC 5.4.99.18). Genes: purE (ACMV_16540, F0IYZ1)
  5-carboxyamino-1-(5-phospho-D-ribosyl)imidazole + H(+) = 5-amino-1-(5-phospho-D-ribosyl)imidazole-4-carboxylate [RHEA:13193]

Sub-pathway: 5-amino-1-(5-phospho-D-ribosyl)imidazole-4-carboxamide from 5-amino-1-(5-phospho-D-ribosyl)imidazole-4-carboxylate
Step 1 of 2: phosphoribosylaminoimidazolesuccinocarboxamide synthase (EC 6.3.2.6). Genes: purC (ACMV_04880, F0J3H9)
  5-amino-1-(5-phospho-D-ribosyl)imidazole-4-carboxylate + L-aspartate + ATP = (2S)-2-[5-amino-1-(5-phospho-beta-D-ribosyl)imidazole-4-carboxamido]succinate + ADP + phosphate + 2 H(+) [RHEA:22628]
Step 2 of 2: adenylosuccinate lyase (EC 4.3.2.2). Genes: purB (ACMV_33630, F0IXE5)
  N(6)-(1,2-dicarboxyethyl)-AMP = fumarate + AMP [RHEA:16853]
  (2S)-2-[5-amino-1-(5-phospho-beta-D-ribosyl)imidazole-4-carboxamido]succinate = 5-amino-1-(5-phospho-beta-D-ribosyl)imidazole-4-carboxamide + fumarate [RHEA:23920]

Sub-pathway: formate from 10-formyl-5,6,7,8-tetrahydrofolate
Step 1 of 1: formyltetrahydrofolate deformylase (EC 3.5.1.10). Genes: purU (ACMV_30950, F0J5P8)
  (6R)-10-formyltetrahydrofolate + H2O = (6S)-5,6,7,8-tetrahydrofolate + formate + H(+) [RHEA:19833]

Pathway: IMP biosynthesis via de novo pathway (purine metabolism) in Acidiphilium multivorum AIU301.
